Organism: Hordeum vulgare
Source: MapMan bin assignment (PLAZA 5.0)

Genes assigned to this bin (1):
- Horvu_MOREX_2H01G123900

MapMan bin: RNA processing > organelle machinery > RNA modification > C-to-U RNA editing > PPR-type RNA editing factor activities > RNA editing factor (PPME)
Identifier: 16.11.3.3.4.58
Parent bin: RNA processing > organelle machinery > RNA modification > C-to-U RNA editing > PPR-type RNA editing factor activities
